# Cyanoamino acid metabolism - Thiomicrolovo immobilis
KEGG pathway timm00460
Organism: Thiomicrolovo immobilis (Prokaryotes > Bacteria > Campylobacterota > Thiomicrolovo)
Projected from a reference pathway through KEGG orthologs, so not all of it need apply to this organism.
Only part of this genome's gene assignments is listed here.
Class: Metabolism > Metabolism of other amino acids

[Reactions]
* Glycine <=> L-Serine. 5,10-Methylenetetrahydrofolate + Glycine + H2O <=> Tetrahydrofolate + L-Serine (R00945, EC 2.1.2.1). Catalysed by glycine hydroxymethyltransferase: WCX72_06780.
